Organism: Candidatus Regiella insecticola 5.15. Proteins placed by automatic annotation (unreviewed entries).

Sub-pathway: S-methyl-5-thio-alpha-D-ribose 1-phosphate from S-methyl-5'-thioadenosine (hydrolase route)
Step 1 of 2: adenosylhomocysteine nucleosidase (EC 3.2.2.9); methylthioadenosine nucleosidase (EC 3.2.2.16). Genes: mtnN (Rin_00012480, G2GZM5)
  S-methyl-5'-thioadenosine + H2O = 5-(methylsulfanyl)-D-ribose + adenine [RHEA:13617]
  S-adenosyl-L-homocysteine + H2O = S-(5-deoxy-D-ribos-5-yl)-L-homocysteine + adenine [RHEA:17805]
  5'-deoxyadenosine + H2O = 5-deoxy-D-ribose + adenine [RHEA:29859]

Pathway: L-methionine biosynthesis via salvage pathway (amino-acid biosynthesis) in Candidatus Regiella insecticola 5.15.
